Organism: Xenopus tropicalis

Ligands in cell-cell communication lists:
abcc10: listed by ConnectomeDB2025; inferred from the human pair; PMID 23341447, 32480426
ccl20: listed by ConnectomeDB2025; inferred from the human pair; PMID 32480426, 32533638
ccl25: listed by ConnectomeDB2025; inferred from the human pair; PMID 23341447, 32480426
ccl4: listed by ConnectomeDB2025; inferred from the human pair; PMID 10734104
ccl5: listed by ConnectomeDB2025; inferred from the human pair; PMID 10734104, 32480426

Receptor: ackr4